Organism: Populus trichocarpa
Source: MapMan bin assignment (PLAZA 5.0)

Proteolytic component ClpP2 (1):
- LOC18094418 (ATP-dependent Clp protease proteolytic subunit-related protein 2, chloroplastic)

Chaperone component ClpX (4):
- LOC7475186 (CLP protease regulatory subunit CLPX1, mitochondrial)
- LOC18098372 (CLP protease regulatory subunit CLPX3, mitochondrial)
- LOC18104285 (CLP protease regulatory subunit CLPX3, mitochondrial)
- LOC7464270 (CLP protease regulatory subunit CLPX1, mitochondrial)

MapMan bin: Protein homeostasis > proteolysis > serine-type peptidase activities > mitochondrion Clp-type protease complex
Identifier: 19.4.2.8
Parent bin: Protein homeostasis > proteolysis > serine-type peptidase activities
Child terms with annotated genes: Protein homeostasis > proteolysis > serine-type peptidase activities > mitochondrion Clp-type protease complex > proteolytic component ClpP2 (1); Protein homeostasis > proteolysis > serine-type peptidase activities > mitochondrion Clp-type protease complex > chaperone component ClpX (4)
